Organism: Gossypium hirsutum
Source: MapMan bin assignment (PLAZA 5.0)

Genes assigned to this bin (2):
- Gohir.A06G115400
- Gohir.D08G100000

MapMan bin: Photosynthesis > photophosphorylation > photosystem II > PS-II complex > component PsbTc
Identifier: 1.1.1.2.9
Parent bin: Photosynthesis > photophosphorylation > photosystem II > PS-II complex
